Heme biosynthesis in Coxiella-like endosymbiont of Amblyomma americanum

Genome GCF_002850495.1 (Gammaproteobacteria); 1 of 14 orthologous groups present.

- GlnS, Glutamyl-tRNA synthetase (COG0008; EC 6.1.1.17): B1F76_RS00620 (WP_039669820.1, 468 aa), B1F76_RS01500 (WP_039669932.1, 478 aa), B1F76_RS02290 (WP_084588736.1, 54 aa)
Not found in this genome: HemA (COG0373), HemL (COG0001), HemB (COG0113), HemC (COG0181), HemD (COG1587), HemE (COG0407), HemF (COG0408), HemN (COG0635), FldA (COG0716), HemY (COG1232), HemJ (COG1981), HemH (COG0276), CysG2 (COG1648)
